One subsystem of KBase model GCF_000195935.2, a genome-scale metabolic model of Pyrococcus abyssi GE5: 11 reactions and 2 genes.
The model file names no subsystems; reactions are grouped by the subsystem or pathway that their identifiers have in BiGG, VMH, KEGG or MetaCyc, so a group may be only a fragment of its pathway.

1. L-Tyrosine:2-oxoglutarate aminotransferase, EC 2.6.1.1, 2.6.1.5, 2.6.1.57
   2-Oxoglutarate + L-Tyrosine <-> L-Glutamate + p-hydroxyphenylpyruvate  (cytosol)
   Genes: (PAB_RS04130 and PAB_RS06925) or (PAB_RS06925 and PAB_RS04130)
   KEGG R00734

2. Chorismate hydroxymutase, EC 5.4.4.2, 5.4.99.6
   Chorismate -> Isochorismate  (cytosol)
   KEGG R01717

3. S-adenosyl-L-methionine:3-(all-trans-octaprenyl)benzene-1,2-diol 2-O-methyltransferase, EC 2.1.1.222
   S-Adenosyl-L-methionine + 2-Octaprenyl-6-hydroxyphenol -> S-Adenosyl-homocysteine + H+ + 2-Octaprenyl-6-methoxyphenol  (cytosol)
   KEGG R04988

4. (1R,6R)-6-hydroxy-2-succinylcyclohexa-2,4-diene-1-carboxylate hydrolyase (2-succinylbenzoate-forming), EC 4.2.1.113
   SHCHC -> H2O + Succinylbenzoate  (cytosol)
   KEGG R04031

5. O-Succinylbenzoate:CoA ligase (AMP-forming), EC 6.2.1.26
   ATP + CoA + Succinylbenzoate -> PPi + AMP + H+ + Succinylbenzoyl-CoA  (cytosol)
   KEGG R04030

6. O-Succinylbenzoyl-CoA 1,4-dihydroxy-2-naphthoate-lyase, EC 4.1.3.36
   Succinylbenzoyl-CoA -> CoA + 1-4-Dihydroxy-2-naphthoate  (cytosol)
   KEGG R04150

7. all-trans-octaprenyl-diphosphate:4-hydroxybenzoate 3-octaprenyltransferase, EC 2.5.1.-, 2.5.1.39
   4-Hydroxybenzoate + Farnesylfarnesylgeraniol -> PPi + H+ + 3-Octaprenyl-4-hydroxybenzoate  (cytosol)
   KEGG R05615

8. 3-octaprenyl-4-hydroxybenzoate carboxy-lyase, EC 4.1.1.-
   H+ + 3-Octaprenyl-4-hydroxybenzoate -> CO2 + 2-Octaprenylphenol  (cytosol)
   KEGG R04986

9. rxn03397_c0, EC 2.1.1.201
   S-Adenosyl-L-methionine + 2-Octaprenyl-6-methoxy-1,4-benzoquinone -> S-Adenosyl-homocysteine + H+ + 2-Octaprenyl-3-methyl-6-methoxy-1,4-benzoquinone  (cytosol)
   KEGG R04990

10. 2-Octaprenyl-3-methyl-6-methoxy-1,4-benzoquinone ,NADPH2:oxygen oxidoreductase, EC 1.14.13.-
   NADPH + O2 + H+ + 2-Octaprenyl-3-methyl-6-methoxy-1,4-benzoquinone -> H2O + NADP + 2-Octaprenyl-3-methyl-5-hydroxy-6-methoxy-1,4-benzoquinone  (cytosol)
   KEGG R06146

11. 3-demethylubiquinone-9 3-o-methyltransferase, EC 2.1.1.64
   S-Adenosyl-L-methionine + 2-Octaprenyl-3-methyl-5-hydroxy-6-methoxy-1,4-benzoquinone -> S-Adenosyl-homocysteine + H+ + Ubiquinone-8  (cytosol)
   KEGG R05614

Subsystem: Ubiquinone and other terpenoid-quinone biosynthesis